vernolate biosynthesis I

Organism: Carica papaya
Source: PapayaCyc enzyme list, placed on PMN pathways by enzyme name (computationally predicted pathway/genome database)

Identifier: PWY-6014
Synonyms: vernolic acid biosynthesis I
Pathway class: Vernolate Biosynthesis
Linked pathways: a [glycerolipid]-linoleate -> linoleate biosynthesis I (plants)
Evidence in the reference record: computational

Summary (from the reference record of this pathway):
Vernolic acid is an unusual fatty acid containing an epoxy bond. It was found in high concentration in seed oils of the Vernonia sp, Crepis palaestina as well as Euphorbia lagascae (from 60 up to 75%). Epoxy fatty acids are widely used as plastisizers. Divergent classes of enzymes have been reported to catalyze the synthesis of vernolic acid from linoleic acid. In developing seeds of Euphorbia lagascae, the epoxidation reaction can be catalyzed by a cytochrome P450 which acts on linoleic acid bound to phosphatidylcholine [PMID 8489257] as well as on free linoleic acids [PMID 8267615]. A peroxygenase was also reported in this plant to epoxidize free linoleic acid to vernolic acid [PMID 8267615]. In contrast, in Crepis palaestina, a fatty acid desaturase-like enzyme is involved [PMID 9572738].

Steps:
1. a [glycerolipid]-linoleate + 2 ferrocytochrome b5 + dioxygen + 2 H+ => a [glycerolipid]-vernolate + 2 ferricytochrome b5 + H2O (EC 1.14.18; RXN-9703)
   enzyme: linoleate 12-epoxygenase, encoded by EVM.TU.SUPERCONTIG_128.44, EVM.TU.SUPERCONTIG_198.23

Genes (2): EVM.TU.SUPERCONTIG_128.44, EVM.TU.SUPERCONTIG_198.23
